Organism: Gluconacetobacter johannae. Proteins placed by automatic annotation (unreviewed entries).

Member: anhydro-N-acetylmuramic acid kinase (EC 2.7.1.170). Genes: anmK (HLH21_00150, A0A7W4J465)
  1,6-anhydro-N-acetyl-beta-muramate + ATP + H2O = N-acetyl-D-muramate 6-phosphate + ADP + H(+) [RHEA:24952]

Pathway: 1,6-anhydro-N-acetylmuramate degradation (amino-sugar metabolism) in Gluconacetobacter johannae.
